Glucosinolate biosynthesis in Caldicellulosiruptor kronotskyensis (strain DSM 18902 / VKM B-2412 / 2002)
Subsystem of Path2Models BMID000000141837, a genome-scale metabolic model of Caldicellulosiruptor kronotskyensis (strain DSM 18902 / VKM B-2412 / 2002). It holds 3 reactions and 2 genes.
The model assigns no subsystems; reactions are grouped by the KEGG pathway of their KEGG reaction, so a group may be only a fragment of its pathway. Arrows are two-way because the pipeline did not curate directions.

1. L-Valine:2-oxoglutarate aminotransferase, EC 2.6.1.42, 2.6.1.6
   3-methyl-2-oxobutanoate + L-glutamate <-> L-valine zwitterion + 2-oxoglutarate  (intracellular)
   Genes: Calkro_1962 or MetaCyc_GI5C_2012_MONOMER

2. L-Isoleucine:2-oxoglutarate aminotransferase, EC 2.6.1.42, 2.6.1.67
   2-oxoglutarate + L-isoleucine zwitterion <-> (S)-3-methyl-2-oxovalerate + L-glutamate  (intracellular)
   Genes: Calkro_1962 or MetaCyc_GI5C_2012_MONOMER

3. L-Leucine:2-oxoglutarate aminotransferase, EC 2.6.1.42, 2.6.1.6, 2.6.1.67
   4-methyl-2-oxopentanoate + L-glutamate <-> L-leucine zwitterion + 2-oxoglutarate  (intracellular)
   Genes: Calkro_1962 or MetaCyc_GI5C_2012_MONOMER

Genes: Calkro_1962, MetaCyc_GI5C_2012_MONOMER